Aminoacyl-tRNA biosynthesis - Pelosinus fermentans
KEGG pathway pft00970
Organism: Pelosinus fermentans (Prokaryotes > Bacteria > other Bacillota > Pelosinus)
Derived from the reference map by orthology, which does not show that the pathway is active here.
Class: Genetic Information Processing > Translation

Reactions:
* L-Tyrosine => L-Tyrosyl-tRNA(Tyr). ATP + L-Tyrosine + tRNA(Tyr) <=> AMP + Diphosphate + L-Tyrosyl-tRNA(Tyr) (R02918, EC 6.1.1.1). Catalysed by tyrosyl-tRNA synthetase: JBW_02499.
* L-Alanine => L-Alanyl-tRNA. ATP + L-Alanine + tRNA(Ala) <=> AMP + Diphosphate + L-Alanyl-tRNA (R03038, EC 6.1.1.7). Catalysed by alanyl-tRNA synthetase: JBW_02462.
* L-Arginine => L-Arginyl-tRNA(Arg). ATP + L-Arginine + tRNA(Arg) <=> AMP + Diphosphate + L-Arginyl-tRNA(Arg) (R03646, EC 6.1.1.19). Catalysed by arginyl-tRNA synthetase: JBW_04105.
* L-Asparagine => L-Asparaginyl-tRNA(Asn). ATP + L-Asparagine + tRNA(Asn) <=> AMP + Diphosphate + L-Asparaginyl-tRNA(Asn) (R03648, EC 6.1.1.22). Catalysed by asparaginyl-tRNA synthetase: JBW_02843.
* L-Asparaginyl-tRNA(Asn) => L-Aspartyl-tRNA(Asn). L-Asparaginyl-tRNA(Asn) + L-Glutamate + Orthophosphate + ADP <=> L-Aspartyl-tRNA(Asn) + L-Glutamine + ATP + H2O (R04212, EC 6.3.5.6). Catalysed by aspartyl-tRNA(Asn)/glutamyl-tRNA(Gln) amidotransferase subunit A: JBW_02887; aspartyl-tRNA(Asn)/glutamyl-tRNA(Gln) amidotransferase subunit B: JBW_02886; aspartyl-tRNA(Asn)/glutamyl-tRNA(Gln) amidotransferase subunit C: JBW_02888.
* L-Cysteine => L-Cysteinyl-tRNA(Cys). ATP + L-Cysteine + tRNA(Cys) <=> AMP + Diphosphate + L-Cysteinyl-tRNA(Cys) (R03650, EC 6.1.1.16). Catalysed by cysteinyl-tRNA synthetase: JBW_03908.
* L-Glutamate => L-Glutamyl-tRNA(Gln). ATP + L-Glutamate + tRNA(Gln) <=> AMP + Diphosphate + L-Glutamyl-tRNA(Gln) (R03651, EC 6.1.1.24). Catalysed by nondiscriminating glutamyl-tRNA synthetase: JBW_03910.
* L-Glutamine => Glutaminyl-tRNA. ATP + L-Glutamine + tRNA(Gln) <=> AMP + Diphosphate + Glutaminyl-tRNA (R03652, EC 6.1.1.18). Catalysed by glutaminyl-tRNA synthetase: JBW_04598.
* Glutaminyl-tRNA => L-Glutamyl-tRNA(Gln). Glutaminyl-tRNA + L-Glutamate + Orthophosphate + ADP <=> L-Glutamyl-tRNA(Gln) + L-Glutamine + ATP + H2O (R03905, EC 6.3.5.7). Catalysed by aspartyl-tRNA(Asn)/glutamyl-tRNA(Gln) amidotransferase subunit A: JBW_02887; aspartyl-tRNA(Asn)/glutamyl-tRNA(Gln) amidotransferase subunit B: JBW_02886; aspartyl-tRNA(Asn)/glutamyl-tRNA(Gln) amidotransferase subunit C: JBW_02888.
* Glycine => Glycyl-tRNA(Gly). ATP + Glycine + tRNA(Gly) <=> AMP + Diphosphate + Glycyl-tRNA(Gly) (R03654, EC 6.1.1.14). Catalysed by glycyl-tRNA synthetase alpha chain: JBW_01894; glycyl-tRNA synthetase beta chain: JBW_01895.
* L-Histidine => L-Histidyl-tRNA(His). ATP + L-Histidine + tRNA(His) <=> AMP + Diphosphate + L-Histidyl-tRNA(His) (R03655, EC 6.1.1.21). Catalysed by histidyl-tRNA synthetase: JBW_02473.
* L-Isoleucine => L-Isoleucyl-tRNA(Ile). ATP + L-Isoleucine + tRNA(Ile) <=> AMP + Diphosphate + L-Isoleucyl-tRNA(Ile) (R03656, EC 6.1.1.5). Catalysed by isoleucyl-tRNA synthetase: JBW_02558, JBW_02056.
* L-Leucine => L-Leucyl-tRNA. ATP + L-Leucine + tRNA(Leu) <=> AMP + Diphosphate + L-Leucyl-tRNA (R03657, EC 6.1.1.4). Catalysed by leucyl-tRNA synthetase: JBW_01853.
* L-Lysine => L-Lysyl-tRNA. ATP + L-Lysine + tRNA(Lys) <=> AMP + Diphosphate + L-Lysyl-tRNA (R03658, EC 6.1.1.6). Catalysed by lysyl-tRNA synthetase, class II: JBW_03934.
* L-Methionine => L-Methionyl-tRNA. ATP + L-Methionine + tRNA(Met) <=> AMP + Diphosphate + L-Methionyl-tRNA (R03659, EC 6.1.1.10). Catalysed by methionyl-tRNA synthetase: JBW_00492.
* L-Methionyl-tRNA + 10-Formyltetrahydrofolate <=> Tetrahydrofolate + N-Formylmethionyl-tRNA (R03940, EC 2.1.2.9). Catalysed by methionyl-tRNA formyltransferase: JBW_02078.
* L-Phenylalanine => L-Phenylalanyl-tRNA(Phe). ATP + L-Phenylalanine + tRNA(Phe) <=> AMP + Diphosphate + L-Phenylalanyl-tRNA(Phe) (R03660, EC 6.1.1.20). Catalysed by phenylalanyl-tRNA synthetase alpha chain: JBW_02511; phenylalanyl-tRNA synthetase beta chain: JBW_02510.
* L-Proline => L-Prolyl-tRNA(Pro). ATP + L-Proline + tRNA(Pro) <=> AMP + Diphosphate + L-Prolyl-tRNA(Pro) (R03661, EC 6.1.1.15). Catalysed by prolyl-tRNA synthetase: JBW_02008.
* L-Serine => L-Seryl-tRNA(Ser). ATP + L-Serine + tRNA(Ser) <=> AMP + Diphosphate + L-Seryl-tRNA(Ser) (R03662, EC 6.1.1.11). Catalysed by seryl-tRNA synthetase: JBW_00446.
* L-Threonine => L-Threonyl-tRNA(Thr). ATP + L-Threonine + tRNA(Thr) <=> AMP + Diphosphate + L-Threonyl-tRNA(Thr) (R03663, EC 6.1.1.3). Catalysed by threonyl-tRNA synthetase: JBW_02519.
* L-Tryptophan => L-Tryptophanyl-tRNA(Trp). ATP + L-Tryptophan + tRNA(Trp) <=> AMP + Diphosphate + L-Tryptophanyl-tRNA(Trp) (R03664, EC 6.1.1.2). Catalysed by tryptophanyl-tRNA synthetase: JBW_02403.
* L-Valine => L-Valyl-tRNA(Val). ATP + L-Valine + tRNA(Val) <=> AMP + Diphosphate + L-Valyl-tRNA(Val) (R03665, EC 6.1.1.9). Catalysed by valyl-tRNA synthetase: JBW_01706.
* L-Aspartate => L-Aspartyl-tRNA(Asp). tRNA(Asp) + L-Aspartate + ATP <=> L-Aspartyl-tRNA(Asp) + Diphosphate + AMP (R05577, EC 6.1.1.12). Catalysed by aspartyl-tRNA synthetase: JBW_02472.
* L-Glutamate => L-Glutamyl-tRNA(Glu). tRNA(Glu) + L-Glutamate + ATP <=> L-Glutamyl-tRNA(Glu) + Diphosphate + AMP (R05578, EC 6.1.1.24). Catalysed by nondiscriminating glutamyl-tRNA synthetase: JBW_03910.
* L-Serine => L-Seryl-tRNA(Sec). ATP + L-Serine + tRNA(Sec) <=> AMP + Diphosphate + L-Seryl-tRNA(Sec) (R08218, EC 6.1.1.11). Catalysed by seryl-tRNA synthetase: JBW_00446.

Other genes on the map:
* JBW_RNA0020: tRNA-Ala [K14218]
* JBW_RNA0043: tRNA-Ala [K14218]
* JBW_RNA0045: tRNA-Ala [K14218]
* JBW_RNA0047: tRNA-Ala [K14218]
* JBW_RNA0072: tRNA-Ala [K14218]
* JBW_RNA0012: tRNA-Arg [K14219]
* JBW_RNA0009: tRNA-Arg [K14219]
* JBW_RNA0040: tRNA-Arg [K14219]
* JBW_RNA0013: tRNA-Arg [K14219]
* JBW_RNA0039: tRNA-Arg [K14219]
* JBW_RNA0076: tRNA-Arg [K14219]
* JBW_RNA0006: tRNA-Asn [K14220]
* JBW_RNA0021: tRNA-Asn [K14220]
* JBW_RNA0025: tRNA-Asn [K14220]
* JBW_RNA0073: tRNA-Asn [K14220]
* JBW_RNA0031: tRNA-Asp [K14221]
* JBW_RNA0062: tRNA-Asp [K14221]
* JBW_RNA0065: tRNA-Asp [K14221]
* JBW_RNA0068: tRNA-Cys [K14222]
* JBW_RNA0004: tRNA-Cys [K14222]
* JBW_RNA0015: tRNA-Gln [K14223]
* JBW_RNA0075: tRNA-Gln [K14223]
* JBW_RNA0077: tRNA-Gln [K14223]
* JBW_RNA0007: tRNA-Glu [K14224]
* JBW_RNA0023: tRNA-Glu [K14224]
* JBW_RNA0029: tRNA-Glu [K14224]
* JBW_RNA0034: tRNA-Glu [K14224]
* JBW_RNA0011: tRNA-Gly [K14225]
* JBW_RNA0003: tRNA-Gly [K14225]
* JBW_RNA0018: tRNA-Gly [K14225]
* JBW_RNA0063: tRNA-Gly [K14225]
* JBW_RNA0067: tRNA-Gly [K14225]
* JBW_RNA0036: tRNA-Gly [K14225]
* JBW_RNA0014: tRNA-His [K14226]
* JBW_RNA0044: tRNA-Ile [K14227]
* JBW_RNA0046: tRNA-Ile [K14227]
* JBW_RNA0071: tRNA-Ile [K14227]
* JBW_RNA0005: tRNA-Leu [K14228]
* JBW_RNA0069: tRNA-Leu [K14228]
* JBW_RNA0017: tRNA-Leu [K14228]
* JBW_RNA0061: tRNA-Leu [K14228]
* JBW_RNA0026: tRNA-Leu [K14228]
* JBW_RNA0027: tRNA-Leu [K14228]
* JBW_RNA0060: tRNA-Leu [K14228]
* JBW_RNA0016: tRNA-Lys [K14229]
* JBW_RNA0033: tRNA-Lys [K14229]
* JBW_RNA0028: tRNA-Lys [K14229]
* JBW_RNA0019: tRNA-Lys [K14229]
* JBW_RNA0051: tRNA-Met [K14230]
* JBW_RNA0056: tRNA-Met [K14230]
* JBW_RNA0050: tRNA-Met [K14230]
* JBW_RNA0022: tRNA-Met [K14230]
* JBW_RNA0053: tRNA-Met [K14230]
* JBW_RNA0058: tRNA-Met [K14230]
* JBW_RNA0032: tRNA-Phe [K14231]
* JBW_RNA0066: tRNA-Phe [K14231]
* JBW_RNA0074: tRNA-Pro [K14232]
* JBW_RNA0002: tRNA-Pro [K14232]
* JBW_RNA0010: tRNA-Pro [K14232]
* JBW_RNA0037: tRNA-Ser [K14233]
* JBW_RNA0038: tRNA-Ser [K14233]
* JBW_RNA0042: tRNA-Ser [K14233]
* JBW_RNA0041: tRNA-Ser [K14233]
* JBW_RNA0048: tRNA-Thr [K14234]
* JBW_RNA0054: tRNA-Thr [K14234]
* JBW_RNA0001: tRNA-Thr [K14234]
* JBW_RNA0052: tRNA-Thr [K14234]
* JBW_RNA0057: tRNA-Thr [K14234]
* JBW_RNA0064: tRNA-Trp [K14235]
* JBW_RNA0059: tRNA-Trp [K14235]
* JBW_RNA0049: tRNA-Tyr [K14236]
* JBW_RNA0055: tRNA-Tyr [K14236]
* JBW_RNA0008: tRNA-Val [K14237]
* JBW_RNA0024: tRNA-Val [K14237]
* JBW_RNA0030: tRNA-Val [K14237]
* JBW_RNA0035: tRNA-Val [K14237]
* JBW_RNA0070: tRNA-Val [K14237]
